A KEGG organism pathway
Organism: Isorropodon fossajaponicum endosymbiont (Prokaryotes > Bacteria > other Gammaproteobacteria > unclassified Gammaproteobacteria)
Projected from a reference pathway through KEGG orthologs, so not all of it need apply to this organism.

[Interactions and regulation (reference wiring, genes placed by orthology)]
- iscS activates tusA/CVFO_0688 [tusA].
- tusA/CVFO_0688 [tusA] activates dsrE.
- dsrE activates dsrF and tusE.
- tusE activates mnmA/trmU by binding.
- moaD binds moeB.
- moaD activates moaE.
- iscS activates moeB.
- dsrH activates dsrF.

[Genes]
- iscS (CVFO_0304): cysteine desulfurase [K04487; EC 2.8.1.7]
- CVFO_0688: tRNA 2-thiouridine synthesizing protein [K04085; EC 2.8.1.-]
- tusA (CVFO_1412): tRNA 2-thiouridine synthesizing protein [K04085; EC 2.8.1.-]
- dsrH (CVFO_0516): intracellular sulfur oxidation protein DsrH [K07237]
- dsrF (CVFO_0515): intracellular sulfur oxidation protein DsrF [K07236]
- dsrE (CVFO_0514): intracellular sulfur oxidation protein DsrE [K07235; EC 2.8.1.-]
- [EC:2.8.1.-]
- tusE (CVFO_0550): tRNA 2-thiouridine synthesizing protein E [K11179; EC 2.8.1.-]
- mnmA (CVFO_0211): tRNA-specific 2-thiouridylase [K00566; EC 2.8.1.13]
- trmU (CVFO_0714): tRNA (5-methyl aminomethyl-2-thiouridylate)-methyltransferase [K00566; EC 2.8.1.13]
- moaE (CVFO_1008): molybdopterin synthase catalytic subunit [K03635; EC 2.8.1.12]
- moaA (CVFO_1012): molybdenum cofactor biosynthesis protein [K03639; EC 4.1.99.22]
- moaD (CVFO_1013): molybdopterin synthase sulfur carrier subunit [K03636]
- moeB (CVFO_0656): adenylyltransferase and sulfurtransferase [K21029; EC 2.7.7.80]
- moaC (CVFO_1011): molybdenum cofactor biosynthesis protein [K03637; EC 4.6.1.17]

The pathway described above: Sulfur relay system - Isorropodon fossajaponicum endosymbiont
KEGG pathway ifo04122
Class: Genetic Information Processing > Folding, sorting and degradation
